A KEGG organism pathway
Organism: Metapseudomonas otitidis (Prokaryotes > Bacteria > other Gammaproteobacteria > Metapseudomonas)
Derived from the reference map by orthology, which does not show that the pathway is active here.

## Genes
* dnaK (PtoMrB4_48750): molecular chaperone DnaK [K04043]
* groL (PtoMrB4_12730): 60 kDa chaperonin [K04077; EC 5.6.1.7]
* htpG (PtoMrB4_20780): molecular chaperone HtpG [K04079]
* PtoMrB4_37110: gamma-glutamylcyclotransferase [K07232; EC 4.3.2.7]

The pathway described above: Integrated stress response (ISR) signaling pathway - Metapseudomonas otitidis
KEGG pathway poj04156
Class: Cellular Processes > Cell growth and death
